# beta-Alanine metabolism - Thalassolituus oleivorans MIL-1
KEGG pathway tol00410
Organism: Thalassolituus oleivorans MIL-1 (Prokaryotes > Bacteria > other Gammaproteobacteria > Thalassolituus)
Projected from a reference pathway through KEGG orthologs, so not all of it need apply to this organism.
Class: Metabolism > Metabolism of other amino acids

[Reactions]
* Propenoyl-CoA <=> 3-Hydroxypropionyl-CoA. 3-Hydroxypropionyl-CoA <=> Propenoyl-CoA + H2O (R03045, EC 4.2.1.17). Catalysed by 3-hydroxyacyl-CoA dehydrogenase / enoyl-CoA hydratase / 3-hydroxybutyryl-CoA epimerase: TOL_0717; 3-hydroxyacyl-CoA dehydrogenase / enoyl-CoA hydratase / 3-hydroxybutyryl-CoA epimerase / enoyl-CoA isomerase: TOL_1157.
* beta-Alanine => Pantothenate. ATP + (R)-Pantoate + beta-Alanine <=> AMP + Diphosphate + Pantothenate (R02473, EC 6.3.2.1). Catalysed by pantoate--beta-alanine ligase: TOL_3004.
* L-Aspartate => beta-Alanine. L-Aspartate <=> beta-Alanine + CO2 (R00489, EC 4.1.1.11). Catalysed by aspartate 1-decarboxylase: TOL_3005.
* 3-Aminopropanal => beta-Alanine. 3-Aminopropanal + NAD+ + H2O <=> beta-Alanine + NADH + H+ (R00904, EC 1.2.1.3). Catalysed by aldehyde dehydrogenase (NAD+): TOL_1421.
* 4-Aminobutyraldehyde => 4-Aminobutanoate. 4-Aminobutyraldehyde + NAD+ + H2O <=> 4-Aminobutanoate + NADH + H+ (R02549, EC 1.2.1.3). Catalysed by aldehyde dehydrogenase (NAD+): TOL_1421.
